Biotin metabolism - Natronorubrum aibiense
KEGG pathway nas00780
Organism: Natronorubrum aibiense (Prokaryotes > Archaea > Methanobacteriota > Natronorubrum)
Projected from a reference pathway through KEGG orthologs, so not all of it need apply to this organism.
Class: Metabolism > Metabolism of cofactors and vitamins

[Biotin biosynthesis, BioU pathway, pimeloyl-ACP/CoA => biotin (module M00950, complete in this genome)]
Step 1: Pimeloyl-[acyl-carrier protein] => 8-Amino-7-oxononanoate. Pimeloyl-[acyl-carrier protein] + L-Alanine <=> 8-Amino-7-oxononanoate + Acyl-carrier protein + CO2 (R10124, EC 2.3.1.47). Catalysed by 8-amino-7-oxononanoate synthase: GCU68_14205.
Step 2: New starting compound: Pimeloyl-CoA => 8-Amino-7-oxononanoate. Pimeloyl-CoA + L-Alanine <=> 8-Amino-7-oxononanoate + CoA + CO2 (R03210, EC 2.3.1.47). Catalysed by 8-amino-7-oxononanoate synthase: GCU68_14205.
Step 3: 8-Amino-7-oxononanoate => 8-Amino-7-(carboxyamino)nonanoate. 8-Amino-7-oxononanoate + Protein lysine + CO2 <=> 8-Amino-7-(carboxyamino)nonanoate + [Protein]-(S)-2-amino-6-oxohexanoate (R12935, EC 2.6.1.121). Catalysed by 8-amino-7-oxononanoate carboxylating dehydrogenase: GCU68_14200.
Step 4: 8-Amino-7-(carboxyamino)nonanoate => Dethiobiotin. 8-Amino-7-(carboxyamino)nonanoate + ATP <=> Dethiobiotin + ADP + Orthophosphate (R12934, EC 6.3.3.3). Catalysed by dethiobiotin synthetase: bioD (GCU68_14210).
Step 5: Dethiobiotin => Biotin. Dethiobiotin + Sulfur donor + 2 S-Adenosyl-L-methionine + 2 e- + 2 H+ <=> Biotin + 2 L-Methionine + 2 5'-Deoxyadenosine (R01078, EC 2.8.1.6). Catalysed by biotin synthase: bioB (GCU68_14195).

[Further reactions]
- 3-Ketoglutaryl-[acp] methyl ester => 3-Hydroxyglutaryl-[acp] methyl ester. 3-Ketoglutaryl-[acp] methyl ester + NADPH + H+ <=> 3-Hydroxyglutaryl-[acp] methyl ester + NADP+ (R10116, EC 1.1.1.100). Catalysed by 3-oxoacyl-[acyl-carrier protein] reductase: GCU68_04160, GCU68_00545, GCU68_18695, GCU68_19355, GCU68_11530, GCU68_12105, GCU68_09030, GCU68_02655, GCU68_01880, GCU68_03310.
- 3-Ketopimeloyl-[acp] methyl ester => 3-Hydroxypimeloyl-[acp] methyl ester. 3-Ketopimeloyl-[acp] methyl ester + NADPH + H+ <=> 3-Hydroxypimeloyl-[acp] methyl ester + NADP+ (R10120, EC 1.1.1.100). Catalysed by 3-oxoacyl-[acyl-carrier protein] reductase: GCU68_04160, GCU68_00545, GCU68_18695, GCU68_19355, GCU68_11530, GCU68_12105, GCU68_09030, GCU68_02655, GCU68_01880, GCU68_03310.
- 7,8-Diaminononanoate => Dethiobiotin. ATP + 7,8-Diaminononanoate + CO2 <=> ADP + Orthophosphate + Dethiobiotin (R03182, EC 6.3.3.3). Catalysed by dethiobiotin synthetase: bioD.
- Biotin => Biotinyl-5'-AMP. ATP + Biotin <=> Diphosphate + Biotinyl-5'-AMP (R01074, EC 6.3.4.15). Catalysed by BirA family transcriptional regulator, biotin operon repressor / biotin---[acetyl-CoA-carboxylase] ligase: GCU68_01145.
- Biotinyl-5'-AMP => Holo-[carboxylase]. Biotinyl-5'-AMP + Apo-[carboxylase] <=> AMP + Holo-[carboxylase] (R05145, EC 6.3.4.15). Catalysed by BirA family transcriptional regulator, biotin operon repressor / biotin---[acetyl-CoA-carboxylase] ligase: GCU68_01145.

[Modules complete in this genome]
- Biotin biosynthesis, BioU pathway, pimeloyl-ACP/CoA => biotin (M00950)
